# Predicted complex ATOSB-IER5-IER5L-PI3 and others
Organism: Homo sapiens
Complex Portal accession: CPX-10766

Components:
PI3 (Elafin, UniProt P19957)
PPP2R2B (Serine/threonine-protein phosphatase 2A 55 kDa regulatory subunit B beta isoform, UniProt Q00005)
SERTAD2 (SERTA domain-containing protein 2, UniProt Q14140)
IER5L (Immediate early response gene 5-like protein, UniProt Q5T953)
IER5 (Immediate early response gene 5 protein, UniProt Q5VY09)
ATOSB (Atos homolog protein B, UniProt Q7L5A3)
SKA3 (Spindle and kinetochore-associated protein 3, UniProt Q8IX90)
SKA2 (Spindle and kinetochore-associated protein 2, UniProt Q8WVK7)
SKA1 (SKA complex subunit 1, UniProt Q96BD8)
PPP2R2C (Serine/threonine-protein phosphatase 2A 55 kDa regulatory subunit B gamma isoform, UniProt Q9Y2T4)

hu.MAP: huMAP3_10604.1
Evidence: machine learning method evidence used in automatic assertion (ECO:0008004)